L-leucine biosynthesis in Reinekea thalattae

Class: Amino-acid biosynthesis. Proteins placed by automatic annotation (unreviewed entries).

Sub-pathway: L-leucine from 3-methyl-2-oxobutanoate
Step 1 of 4: 2-isopropylmalate synthase (EC 2.3.3.13). Genes: leuA (FME95_09265, A0A5C8ZCW3)
  3-methyl-2-oxobutanoate + acetyl-CoA + H2O = (2S)-2-isopropylmalate + CoA + H(+) [RHEA:21524]
Step 2 of 4: 3-isopropylmalate dehydratase (EC 4.2.1.33). Genes: leuC (FME95_03865, A0A5C8Z6I1), leuD (FME95_03860, A0A5C8Z8M9)
  (2R,3S)-3-isopropylmalate = (2S)-2-isopropylmalate [RHEA:32287]
Step 3 of 4: 3-isopropylmalate dehydrogenase (EC 1.1.1.85). Genes: leuB (FME95_03855, A0A5C8Z8Y6)
  (2R,3S)-3-isopropylmalate + NAD(+) = 4-methyl-2-oxopentanoate + CO2 + NADH [RHEA:32271]
Step 4 of 4: branched-chain-amino-acid transaminase (EC 2.6.1.42). Genes: FME95_10490 (A0A5C8Z3U7)
  L-leucine + 2-oxoglutarate = 4-methyl-2-oxopentanoate + L-glutamate [RHEA:18321]
  L-isoleucine + 2-oxoglutarate = (S)-3-methyl-2-oxopentanoate + L-glutamate [RHEA:24801]
  L-valine + 2-oxoglutarate = 3-methyl-2-oxobutanoate + L-glutamate [RHEA:24813]
